AMP biosynthesis via salvage pathway in Rubidibacter lacunae KORDI 51-2

Class: Purine metabolism. Proteins placed by automatic annotation (unreviewed entries).

Sub-pathway: AMP from ADP
Step 1 of 1: adenylate kinase (EC 2.7.4.3). Genes: adk (KR51_00011630, U5DNQ1)
  AMP + ATP = 2 ADP [RHEA:12973]

Sub-pathway: AMP from adenine
Step 1 of 1: adenine phosphoribosyltransferase (EC 2.4.2.7). Genes: apt (KR51_00033270, U5D5W5)
  AMP + diphosphate = 5-phospho-alpha-D-ribose 1-diphosphate + adenine [RHEA:16609]
